One subsystem of AGORA2 Staphylococcus succinus SNUC 1280, a genome-scale metabolic model of Staphylococcus succinus SNUC 1280, version 2.01: 6 reactions and 4 genes.

1. geranylgeranyltranstransferase, EC 2.5.1.81
   2-trans,6-trans,10-trans-geranylgeranyl diphosphate(3-) + Isopentenyl diphosphate => all-trans-Pentaprenyl diphosphate + Diphosphate  (cytosol)
   Genes: BU060_RS01345 or BU060_RS01355
   MetaNetX MNXR71442

2. trans-pentaprenyltranstransferase, EC 2.5.1.90
   Isopentenyl diphosphate + all-trans-Pentaprenyl diphosphate => all-trans-Hexaprenyl diphosphate + Diphosphate  (cytosol)
   Genes: BU060_RS01345 or BU060_RS01355
   MetaNetX MNXR74519

3. trans-hexaprenyltranstransferase, EC 2.5.1.30
   all-trans-Hexaprenyl diphosphate + Isopentenyl diphosphate => all-trans-Heptaprenyl diphosphate + Diphosphate  (cytosol)
   Genes: BU060_RS01345 and BU060_RS01355
   MetaNetX MNXR69238

4. all-trans-Heptaprenyltransferase, EC 2.5.1.90
   all-trans-Heptaprenyl diphosphate + Isopentenyl diphosphate => all-trans-Octaprenyl diphosphate + Diphosphate  (cytosol)
   MetaNetX MNXR74518

5. 2-C-methyl-D-erythritol 4-phosphate cytidylyltransferase, EC 2.7.7.60
   2-C-methyl-D-erythritol 4-phosphate + CTP + proton => 4-(cytidine 5-diphospho)-2-C-methyl-D-erythritol + Diphosphate  (cytosol)
   Genes: BU060_RS04805
   MetaNetX MNXR69431

6. 4-(cytidine 5-diphospho)-2-C-methyl-D-erythritol kinase, EC 2.7.1.148
   4-(cytidine 5-diphospho)-2-C-methyl-D-erythritol + ATP => 2-phospho-4-(cytidine 5-diphospho)-2-C-methyl-D-erythritol + ADP + proton  (cytosol)
   Genes: BU060_RS05390
   MetaNetX MNXR1102

Subsystem: Terpenoid backbone biosynthesis